A KEGG organism pathway
Organism: Streptococcus chenjunshii (Prokaryotes > Bacteria > Bacilli > Streptococcus)
Derived from the reference map by orthology, which does not show that the pathway is active here.
Only part of this genome's gene assignments is listed here.

Reactions:
* D-Glucose 1-phosphate => dTDP-glucose. dTTP + D-Glucose 1-phosphate <=> Diphosphate + dTDP-glucose (R02328, EC 2.7.7.24). Catalysed by glucose-1-phosphate thymidylyltransferase: rfbA (DDV21_004595).
* dTDP-glucose => dTDP-4-oxo-6-deoxy-D-glucose. dTDP-glucose <=> dTDP-4-oxo-6-deoxy-D-glucose + H2O (R06513, EC 4.2.1.46). Catalysed by dTDP-glucose 4,6-dehydratase: rfbB (DDV21_004605).

This pathway is Acarbose and validamycin biosynthesis - Streptococcus chenjunshii.
KEGG pathway schj00525
Class: Metabolism > Biosynthesis of other secondary metabolites
